Organism: Geomonas terrae. Proteins placed by automatic annotation (unreviewed entries).

Sub-pathway: lipid IV(A) from (3R)-3-hydroxytetradecanoyl-[acyl-carrier-protein] and UDP-N-acetyl-alpha-D-glucosamine
Step 1 of 6: acyl-[acyl-carrier-protein]--UDP-N-acetylglucosamine O-acyltransferase (EC 2.3.1.129). Genes: lpxA (E4633_19915, A0A4S1C9W4)
  a (3R)-hydroxyacyl-[ACP] + UDP-N-acetyl-alpha-D-glucosamine = a UDP-3-O-[(3R)-3-hydroxyacyl]-N-acetyl-alpha-D-glucosamine + holo-[ACP] [RHEA:67812]
Step 2 of 6: UDP-3-O-acyl-N-acetylglucosamine deacetylase (EC 3.5.1.108). Genes: lpxC (E4633_19605, A0A4V3NZ25)
  a UDP-3-O-[(3R)-3-hydroxyacyl]-N-acetyl-alpha-D-glucosamine + H2O = a UDP-3-O-[(3R)-3-hydroxyacyl]-alpha-D-glucosamine + acetate [RHEA:67816]
Step 6 of 6: tetraacyldisaccharide 4'-kinase (EC 2.7.1.130). Genes: lpxK (E4633_19875, A0A4S1C9V2)
  a lipid A disaccharide + ATP = a lipid IVA + ADP + H(+) [RHEA:67840]

Pathway: lipid IV(A) biosynthesis (glycolipid biosynthesis) in Geomonas terrae.
